# RNA biosynthesis > RNA polymerase II-dependent transcription > transcription co-activation > TFIId complex > component TAF7

Organism: Gossypium hirsutum
Source: MapMan bin assignment (PLAZA 5.0)

Genes assigned to this bin (2):
- Gohir.D08G021800
- Gohir.A08G011300

Identifier: 15.3.4.2.5
Parent bin: RNA biosynthesis > RNA polymerase II-dependent transcription > transcription co-activation > TFIId complex
